Organism: Salvia bowleyana
Source: MapMan bin assignment (PLAZA 5.0)

Peroxidase (7):
SalBow4G2668, SalBow5G5151, SalBow7G0132, SalBow3G2841, SalBow3G0133, SalBow7G0771, SalBow1G1584

Monodehydroascorbate reductase (3):
SalBow3G3841, SalBow7G0523, SalBow8G3189

Dehydroascorbate reductase (2):
SalBow5G0455, SalBow6G6064

Glutathione reductase (3):
SalBow4G0382, SalBow3G2557, SalBow8G5124

Cyt-b561 electron shuttle hemoprotein (8):
SalBow1G4334, SalBow1G4849, SalBow1G5074, SalBow2G1773, SalBow4G2248, SalBow4G2383, SalBow6G1586, SalBow8G1299

Metabolism (18):
SalBow8G0922 SalBow6G1210 SalBow4G0614 SalBow1G0207 SalBow5G4069 SalBow8G0659 SalBow5G2814 SalBow3G0347 SalBow3G2503 SalBow5G2511 SalBow5G4258 SalBow6G2663 SalBow5G5099 SalBow3G1795 SalBow1G3229 SalBow6G1008 SalBow1G1045 SalBow2G3200

MapMan bin: Redox homeostasis > ascorbate-based redox regulation
Identifier: 10.5
Parent bin: Redox homeostasis
Child terms with annotated genes: Redox homeostasis > ascorbate-based redox regulation > ascorbate peroxidase (APX) (7); Redox homeostasis > ascorbate-based redox regulation > monodehydroascorbate reductase (MDAR) (3); Redox homeostasis > ascorbate-based redox regulation > dehydroascorbate reductase (DHAR) (2); Redox homeostasis > ascorbate-based redox regulation > glutathione reductase (GR) (3); Redox homeostasis > ascorbate-based redox regulation > cyt-b561 electron shuttle hemoprotein (CYBASC) (8); Redox homeostasis > ascorbate-based redox regulation > ascorbate metabolism (18)
